# Two-component system - Legionella israelensis
KEGG pathway lib02020
Organism: Legionella israelensis (Prokaryotes > Bacteria > other Gammaproteobacteria > Legionella)
Projected from a reference pathway through KEGG orthologs, so not all of it need apply to this organism.
Class: Environmental Information Processing > Signal transduction

Two-component signal transduction systems enable bacteria to sense, respond, and adapt to changes in their environment or in their intracellular state. Each two-component system consists of a sensor protein-histidine kinase (HK) and a response regulator (RR). In the prototypical two-component pathway, the sensor HK phosphorylates its own conserved His residue in response to a signal(s) in the environment. Subsequently, the phosphoryl group of HK is transferred onto a specific Asp residue on the RR. The activated RR can then effect changes in cellular physiology, often by regulating gene expression. Two-component pathways thus often enable cells to sense and respond to stimuli by inducing changes in transcription.

## Interactions and regulation (reference wiring, genes placed by orthology)
* Key: -> activation, -| inhibition, => induced expression, =| repressed expression, --- binding, -+- dissociation, ..> indirect effect, -/- lost interaction, ... state change.
* E4T55_00615 [cpxA] -> E4T55_00610 [cpxR] (phosphorylation)
* E4T55_00610 [cpxR] => E4T55_14765 [degP]
* E4T55_01665 [csrA] group (E4T55_01665 [csrA], E4T55_07950 [csrA], E4T55_11190 [csrA], E4T55_13075 [csrA]) => E4T55_04045 [barA]
* E4T55_04045 [barA] -> E4T55_05120 [uvrY] (phosphorylation)
* L-Noradrenaline/L-Adrenaline -> E4T55_01570 [qseC]
* E4T55_01570 [qseC] -> E4T55_01565 [qseB] (phosphorylation)
* E4T55_01565 [qseB] => E4T55_14405 [fliA]
* E4T55_14220 [pilS] -> the complex of E4T55_14225 [pilR] + E4T55_05450 [rpoN] (phosphorylation)
* the complex of E4T55_14225 [pilR] + E4T55_05450 [rpoN] => E4T55_04055 [pilA]
* L-Noradrenaline/L-Adrenaline is linked to E4T55_01570 [qseC] (relation type not given)

## Genes
* E4T55_00615: HAMP domain-containing protein [K07640; EC 2.7.13.3]
* E4T55_00610: response regulator transcription factor [K07662]
* E4T55_14765: Do family serine endopeptidase [K04771; EC 3.4.21.107]
* E4T55_04650: TolC family protein [K07796]
* E4T55_04655: efflux RND transporter periplasmic adaptor subunit [K07798]
* E4T55_04660: efflux RND transporter permease subunit [K07787]
* E4T55_01570: two-component sensor histidine kinase [K07645; EC 2.7.13.3]
* E4T55_01565: response regulator [K07666]
* E4T55_14405: RNA polymerase sigma factor FliA [K02405]
* E4T55_09345: heme
* dnaA (E4T55_07425): chromosomal replication initiator protein DnaA [K02313]
* E4T55_02960: D-alanyl-D-alanine dipeptidase [K08641; EC 3.4.13.22]
* E4T55_01640: NAD-dependent malic enzyme [K00027; EC 1.1.1.38]
* E4T55_10280: NAD-dependent malic enzyme [K00027; EC 1.1.1.38]
* E4T55_04045: response regulator [K07678; EC 2.7.13.3]
* E4T55_05120: response regulator [K07689]
* E4T55_01665: carbon storage regulator [K03563]
* E4T55_07950: carbon storage regulator [K03563]
* E4T55_11190: carbon storage regulator [K03563]
* E4T55_13075: carbon storage regulator [K03563]
* glnD (E4T55_00925): [protein-PII] uridylyltransferase [K00990; EC 2.7.7.59]
* glnA (E4T55_00065): type I glutamate--ammonia ligase [K01915; EC 6.3.1.2]
* E4T55_01680: acetyl-CoA C-acetyltransferase [K00626; EC 2.3.1.9]
* E4T55_02555: acetyl-CoA C-acyltransferase [K00626; EC 2.3.1.9]
* E4T55_04410: acetyl-CoA C-acetyltransferase [K00626; EC 2.3.1.9]
* E4T55_14220: two-component sensor histidine kinase [K02668; EC 2.7.13.3]
* E4T55_14225: sigma-54-dependent Fis family transcriptional regulator [K02667]
* E4T55_05450: RNA polymerase factor sigma-54 [K03092]
* E4T55_04055: prepilin-type N-terminal cleavage/methylation domain-containing protein [K02650]
* E4T55_13320: sigma-54-dependent Fis family transcriptional regulator [K10941]
* glsA (E4T55_01785): glutaminase [K01425; EC 3.5.1.2]
* petA (E4T55_05395): ubiquinol-cytochrome c reductase iron-sulfur subunit [K00411; EC 7.1.1.8]
* E4T55_05390: cytochrome bc complex cytochrome b subunit [K00412]
* E4T55_05385: cytochrome c1 [K00413]
* E4T55_09530: cytochrome ubiquinol oxidase subunit I [K00425; EC 7.1.1.7]
* E4T55_11515: cytochrome bd-I ubiquinol oxidase subunit CydA [K00425; EC 7.1.1.7]
* cydB (E4T55_09535): cytochrome d ubiquinol oxidase subunit II [K00426; EC 7.1.1.7]
* cydB (E4T55_11510): cytochrome d ubiquinol oxidase subunit II [K00426; EC 7.1.1.7]
* cydX (E4T55_11505): cytochrome bd-I oxidase subunit CydX [K00424; EC 7.1.1.7]
* E4T55_02940: hypothetical protein [K12340]
* E4T55_06225: TolC family protein [K12340]
* E4T55_04480: hypothetical protein [K01179; EC 3.2.1.4]
